# Lipoic acid metabolism - Sulfitobacter mediterraneus
KEGG pathway smed00785
Organism: Sulfitobacter mediterraneus (Prokaryotes > Bacteria > Alphaproteobacteria > Sulfitobacter)
Projected from a reference pathway through KEGG orthologs, so not all of it need apply to this organism.
Class: Metabolism > Metabolism of cofactors and vitamins

Pyruvate oxidation, pyruvate => acetyl-CoA (module M00307, complete in this genome):
(1) Pyruvate + Thiamin diphosphate => 2-(alpha-Hydroxyethyl)thiamine diphosphate. Pyruvate + Thiamin diphosphate <=> 2-(alpha-Hydroxyethyl)thiamine diphosphate + CO2 (R00014, EC 1.2.4.1). Catalysed by pyruvate dehydrogenase E1 component subunit alpha: pdhA (JNX03_02960); pyruvate dehydrogenase E1 component subunit beta: JNX03_02955; pyruvate dehydrogenase E1 component: JNX03_19605.
(2) 2-(alpha-Hydroxyethyl)thiamine diphosphate + Enzyme N6-(lipoyl)lysine <=> [Dihydrolipoyllysine-residue acetyltransferase] S-acetyldihydrolipoyllysine + Thiamin diphosphate (R03270, EC 1.2.4.1). Catalysed by pyruvate dehydrogenase E1 component subunit alpha: pdhA; pyruvate dehydrogenase E1 component subunit beta: JNX03_02955; pyruvate dehydrogenase E1 component: JNX03_19605.
(3) [Dihydrolipoyllysine-residue acetyltransferase] S-acetyldihydrolipoyllysine => Acetyl-CoA + Enzyme N6-(dihydrolipoyl)lysine. Acetyl-CoA + Enzyme N6-(dihydrolipoyl)lysine <=> CoA + [Dihydrolipoyllysine-residue acetyltransferase] S-acetyldihydrolipoyllysine (R02569, EC 2.3.1.12). Catalysed by pyruvate dehydrogenase E2 component (dihydrolipoyllysine-residue acetyltransferase): JNX03_02950.
* Alternative to steps 1-3: Pyruvate => Acetyl-CoA. Pyruvate + CoA + NAD+ <=> Acetyl-CoA + CO2 + NADH + H+ (R00209, EC 1.2.1.104). Catalysed by pyruvate dehydrogenase E1 component subunit alpha: pdhA; pyruvate dehydrogenase E1 component subunit beta: JNX03_02955; pyruvate dehydrogenase E1 component: JNX03_19605; dihydrolipoyl dehydrogenase: lpdA (JNX03_03045), lpdA (JNX03_17985); pyruvate dehydrogenase E2 component (dihydrolipoyllysine-residue acetyltransferase): JNX03_02950.
(4) Enzyme N6-(dihydrolipoyl)lysine <=> Enzyme N6-(lipoyl)lysine. Enzyme N6-(dihydrolipoyl)lysine + NAD+ <=> Enzyme N6-(lipoyl)lysine + NADH + H+ (R07618, EC 1.8.1.4). Catalysed by dihydrolipoyl dehydrogenase: lpdA.

Lipoic acid biosynthesis, plants and bacteria, octanoyl-ACP => dihydrolipoyl-E2/H (module M00881, complete in this genome):
(1) Octanoyl-[acp] => [Lipoyl-carrier protein E2]-N6-octanoyl-L-lysine. Octanoyl-[acp] + Lipoyl-carrier protein E2 <=> [Lipoyl-carrier protein E2]-N6-octanoyl-L-lysine + Acyl-carrier protein (R12427, EC 2.3.1.181). Catalysed by lipoyl(octanoyl) transferase: lipB (JNX03_01630).
(2) [Lipoyl-carrier protein E2]-N6-octanoyl-L-lysine => Enzyme N6-(dihydrolipoyl)lysine. [Lipoyl-carrier protein E2]-N6-octanoyl-L-lysine + [Fe-S] cluster scaffold protein carrying a [4Fe-4S]2+ cluster + 2 S-Adenosyl-L-methionine + 2 Reduced [2Fe-2S] ferredoxin + 8 H+ <=> Enzyme N6-(dihydrolipoyl)lysine + [Fe-S] cluster scaffold protein + 2 Hydrogen sulfide + 4 Fe2+ + 2 L-Methionine + 2 5'-Deoxyadenosine + 2 Oxidized [2Fe-2S] ferredoxin (R12423, EC 2.8.1.8). Catalysed by lipoyl synthase: lipA (JNX03_04000).
(3) From the substrate of step 1: Octanoyl-[acp] => [Glycine cleavage system H]-N6-octanoyl-L-lysine. Octanoyl-[acp] + Glycine cleavage system H <=> [Glycine cleavage system H]-N6-octanoyl-L-lysine + Acyl-carrier protein (R12428, EC 2.3.1.181). Catalysed by lipoyl(octanoyl) transferase: lipB.
(4) [Glycine cleavage system H]-N6-octanoyl-L-lysine => Dihydrolipoylprotein. [Glycine cleavage system H]-N6-octanoyl-L-lysine + [Fe-S] cluster scaffold protein carrying a [4Fe-4S]2+ cluster + 2 S-Adenosyl-L-methionine + 2 Reduced [2Fe-2S] ferredoxin + 8 H+ <=> Dihydrolipoylprotein + [Fe-S] cluster scaffold protein + 2 Hydrogen sulfide + 4 Fe2+ + 2 L-Methionine + 2 5'-Deoxyadenosine + 2 Oxidized [2Fe-2S] ferredoxin (R12424, EC 2.8.1.8). Catalysed by lipoyl synthase: lipA.

Glycine cleavage system (module M00621, complete in this genome):
(1) Glycine + Lipoylprotein <=> [Protein]-S8-aminomethyldihydrolipoyllysine + CO2 (R03425, EC 1.4.4.2). Catalysed by glycine cleavage system P protein (glycine dehydrogenase): gcvP (JNX03_15605).
(2) [Protein]-S8-aminomethyldihydrolipoyllysine + Tetrahydrofolate <=> Dihydrolipoylprotein + 5,10-Methylenetetrahydrofolate + Ammonia (R04125, EC 2.1.2.10). Catalysed by glycine cleavage system T protein (aminomethyltransferase): gcvT (JNX03_15595).
(3) Dihydrolipoylprotein <=> Lipoylprotein. Dihydrolipoylprotein + NAD+ <=> Lipoylprotein + NADH + H+ (R03815, EC 1.8.1.4). Catalysed by dihydrolipoyl dehydrogenase: lpdA.
(4) From the substrate of step 2: Glycine + Tetrahydrofolate => Ammonia + 5,10-Methylenetetrahydrofolate. Glycine + Tetrahydrofolate + NAD+ <=> 5,10-Methylenetetrahydrofolate + Ammonia + CO2 + NADH + H+ (R01221, EC 1.4.1.27). Catalysed by glycine cleavage system P protein (glycine dehydrogenase): gcvP; dihydrolipoyl dehydrogenase: lpdA; glycine cleavage system T protein (aminomethyltransferase): gcvT; glycine cleavage system H protein: gcvH (JNX03_15600).

Further reactions:
* 2-Oxoglutarate + Thiamin diphosphate => 3-Carboxy-1-hydroxypropyl-ThPP. 2-Oxoglutarate + Thiamin diphosphate <=> 3-Carboxy-1-hydroxypropyl-ThPP + CO2 (R00621, EC 1.2.4.2). Catalysed by 2-oxoglutarate dehydrogenase E1 component: JNX03_18010.
* 3-Carboxy-1-hydroxypropyl-ThPP + Enzyme N6-(lipoyl)lysine <=> [Dihydrolipoyllysine-residue succinyltransferase] S-succinyldihydrolipoyllysine + Thiamin diphosphate (R03316, EC 1.2.4.2). Catalysed by 2-oxoglutarate dehydrogenase E1 component: JNX03_18010.
* Links Thiamin diphosphate + 3-Methyl-2-oxobutanoic acid and 2-Methyl-1-hydroxypropyl-ThPP. 3-Methyl-2-oxobutanoic acid + Thiamin diphosphate <=> 2-Methyl-1-hydroxypropyl-ThPP + CO2 (R07599, EC 1.2.4.4). Catalysed by 2-oxoisovalerate dehydrogenase E1 component: JNX03_09195.
* Links 2-Methyl-1-hydroxypropyl-ThPP + Enzyme N6-(lipoyl)lysine and Thiamin diphosphate + [Dihydrolipoyllysine-residue (2-methylpropanoyl)transferase] S-(2-methylpropanoyl)dihydrolipoyllysine. 2-Methyl-1-hydroxypropyl-ThPP + Enzyme N6-(lipoyl)lysine <=> [Dihydrolipoyllysine-residue (2-methylpropanoyl)transferase] S-(2-methylpropanoyl)dihydrolipoyllysine + Thiamin diphosphate (R07600, EC 1.2.4.4). Catalysed by 2-oxoisovalerate dehydrogenase E1 component: JNX03_09195.
* Links Thiamin diphosphate + 4-Methyl-2-oxopentanoate and 3-Methyl-1-hydroxybutyl-ThPP. 4-Methyl-2-oxopentanoate + Thiamin diphosphate <=> 3-Methyl-1-hydroxybutyl-ThPP + CO2 (R07601, EC 1.2.4.4). Catalysed by 2-oxoisovalerate dehydrogenase E1 component: JNX03_09195.
* Links 3-Methyl-1-hydroxybutyl-ThPP + Enzyme N6-(lipoyl)lysine and Thiamin diphosphate + [Dihydrolipoyllysine-residue (2-methylpropanoyl)transferase] S-(3-methylbutanoyl)dihydrolipoyllysine. 3-Methyl-1-hydroxybutyl-ThPP + Enzyme N6-(lipoyl)lysine <=> [Dihydrolipoyllysine-residue (2-methylpropanoyl)transferase] S-(3-methylbutanoyl)dihydrolipoyllysine + Thiamin diphosphate (R07602, EC 1.2.4.4). Catalysed by 2-oxoisovalerate dehydrogenase E1 component: JNX03_09195.
* Links Thiamin diphosphate + (S)-3-Methyl-2-oxopentanoic acid and 2-Methyl-1-hydroxybutyl-ThPP. (S)-3-Methyl-2-oxopentanoic acid + Thiamin diphosphate <=> 2-Methyl-1-hydroxybutyl-ThPP + CO2 (R07603, EC 1.2.4.4). Catalysed by 2-oxoisovalerate dehydrogenase E1 component: JNX03_09195.
* Links 2-Methyl-1-hydroxybutyl-ThPP + Enzyme N6-(lipoyl)lysine and Thiamin diphosphate + [Dihydrolipoyllysine-residue (2-methylpropanoyl)transferase] S-(2-methylbutanoyl)dihydrolipoyllysine. 2-Methyl-1-hydroxybutyl-ThPP + Enzyme N6-(lipoyl)lysine <=> [Dihydrolipoyllysine-residue (2-methylpropanoyl)transferase] S-(2-methylbutanoyl)dihydrolipoyllysine + Thiamin diphosphate (R07604, EC 1.2.4.4). Catalysed by 2-oxoisovalerate dehydrogenase E1 component: JNX03_09195.
* [Dihydrolipoyllysine-residue succinyltransferase] S-glutaryldihydrolipoyllysine => Enzyme N6-(dihydrolipoyl)lysine + Glutaryl-CoA. Glutaryl-CoA + Enzyme N6-(dihydrolipoyl)lysine <=> CoA + [Dihydrolipoyllysine-residue succinyltransferase] S-glutaryldihydrolipoyllysine (R02571, EC 2.3.1.61). Catalysed by 2-oxoglutarate dehydrogenase E2 component (dihydrolipoamide succinyltransferase): odhB (JNX03_18005).
* [Dihydrolipoyllysine-residue succinyltransferase] S-succinyldihydrolipoyllysine => Succinyl-CoA + Enzyme N6-(dihydrolipoyl)lysine. Succinyl-CoA + Enzyme N6-(dihydrolipoyl)lysine <=> CoA + [Dihydrolipoyllysine-residue succinyltransferase] S-succinyldihydrolipoyllysine (R02570, EC 2.3.1.61). Catalysed by 2-oxoglutarate dehydrogenase E2 component (dihydrolipoamide succinyltransferase): odhB.

Modules complete in this genome:
* Glycine cleavage system (M00621)
* Pyruvate oxidation, pyruvate => acetyl-CoA (M00307)
* Lipoic acid biosynthesis, plants and bacteria, octanoyl-ACP => dihydrolipoyl-E2/H (M00881)
